Cell cycle organisation > DNA replication > telomere replication > telomere integrity maintenance complex > component STN1
Triticum turgidum, MapMan bin assignment (PLAZA 5.0)

Identifier: 13.2.5.2.1
Parent bin: Cell cycle organisation > DNA replication > telomere replication > telomere integrity maintenance complex

Genes assigned to this bin (4):
TRITD3Av1G266070, TRITD3Av1G266090, TRITD3Av1G266140, TRITD3Bv1G260280
